Flavobacterium_frigidarium_A4_bc51__testmultiplegenomes.RAST.fbamodel (TheMEMOLab/SalmonMicrobialGenomeAtlas_SMGA), a genome-scale metabolic model of Flavobacterium frigidarium: subsystems with one or two reactions
The model file names no subsystems; reactions are grouped by the subsystem or pathway that their identifiers have in BiGG, VMH, KEGG or MetaCyc, so a group may be only a fragment of its pathway.

Benzoate degradation
1. (S)-3-Hydroxybutanoyl-CoA:NADP+ oxidoreductase (rxn01452_c0), EC 1.1.1.157
   NADPH + H+ + Acetoacetyl-CoA → NADP + (S)-3-Hydroxybutyryl-CoA  (cytosol_0)
   Genes: Flavobacterium_frigidarium_A4_bc51__testmultiplegenomes.RAST.CDS.232 or Flavobacterium_frigidarium_A4_bc51__testmultiplegenomes.RAST.CDS.289
2. Succinyl-CoA:3-oxoadipate CoA-transferase (rxn02143_c0), EC 2.8.3.6
   5 H+ + Succinyl-CoA + 3-Oxoadipate ⇌ Succinate + 3-Oxoadipyl-CoA  (cytosol_0)
   Genes: Flavobacterium_frigidarium_A4_bc51__testmultiplegenomes.RAST.CDS.2296 or Flavobacterium_frigidarium_A4_bc51__testmultiplegenomes.RAST.CDS.2295

(aminomethyl)phosphonate degradation
1. diphosphate phosphohydrolase (rxn00001_c0), EC 3.6.1.1
   H2O + PPi → 2 Phosphate + H+  (cytosol_0)
   Genes: Flavobacterium_frigidarium_A4_bc51__testmultiplegenomes.RAST.CDS.1937

Taurine and hypotaurine metabolism
1. ATP:acetate phosphotransferase (rxn00225_c0), EC 2.7.2.1, 2.7.2.15
   ATP + Acetate ⇌ ADP + Acetylphosphate  (cytosol_0)
   Genes: Flavobacterium_frigidarium_A4_bc51__testmultiplegenomes.RAST.CDS.167
2. acetyl CoA phosphate acetyltransferase (rxn00173_c0), EC 2.3.1.8
   Phosphate + Acetyl-CoA ⇌ CoA + Acetylphosphate  (cytosol_0)
   Genes: Flavobacterium_frigidarium_A4_bc51__testmultiplegenomes.RAST.CDS.166

glycerol degradation I
1. glycerol transport in/out via diffusion reversible (rxn05581_c0)
   Glycerol [cytosol_0] ⇌ Glycerol [extracellular_0]
   Genes: Flavobacterium_frigidarium_A4_bc51__testmultiplegenomes.RAST.CDS.3014

Carbon fixation in photosynthetic organisms
1. Sedoheptulose 1,7-bisphosphate D-glyceraldehyde-3-phosphate-lyase (rxn01334_c0), EC 4.1.2.-, 4.1.2.13
   Sedoheptulose 1,7-bisphosphate ⇌ Glycerone-phosphate + D-Erythrose4-phosphate  (cytosol_0)
   Genes: Flavobacterium_frigidarium_A4_bc51__testmultiplegenomes.RAST.CDS.1953
2. D Fructose 6 phosphate D glyceraldehyde 3 phosphate glycolaldehyde transferase (rxn00785_c0), EC 2.2.1.1
   D-fructose-6-phosphate + Glyceraldehyde3-phosphate ⇌ D-Xylulose5-phosphate + D-Erythrose4-phosphate  (cytosol_0)
   Genes: Flavobacterium_frigidarium_A4_bc51__testmultiplegenomes.RAST.CDS.1562 or Flavobacterium_frigidarium_A4_bc51__testmultiplegenomes.RAST.CDS.1561

Carbon fixation pathways in prokaryotes
1. propanoyl CoA NADP plus 2 oxidoreductase (rxn00668_c0), EC 1.3.1.-, 1.3.1.84
   NADPH + Acrylyl-CoA ⇌ NADP + Propionyl-CoA  (cytosol_0)
   Genes: Flavobacterium_frigidarium_A4_bc51__testmultiplegenomes.RAST.CDS.615

superoxide radicals degradation
1. Superoxide:superoxide oxidoreductase (rxn00206_c0), EC 1.15.1.1
   O2 + H2O2 → 2 H+ + 2 O2-  (cytosol_0)
   Genes: (Flavobacterium_frigidarium_A4_bc51__testmultiplegenomes.RAST.CDS.2562 or Flavobacterium_frigidarium_A4_bc51__testmultiplegenomes.RAST.CDS.115) or Flavobacterium_frigidarium_A4_bc51__testmultiplegenomes.RAST.CDS.1387

TCA cycle VII (acetate-producers)
1. FAD dependent malate dehydrogenase (rxn08900_c0), EC 1.1.5.4, 1.1.99.16
   L-Malate + Ubiquinone-8 → Oxaloacetate + Ubiquinol-8  (cytosol_0)
   Genes: Flavobacterium_frigidarium_A4_bc51__testmultiplegenomes.RAST.CDS.90

Butanoate metabolism
1. rxn02527 (rxn02527_c0), EC 1.1.1.-
   NADH + H+ + Butanal → NAD + n-Butanol  (cytosol_0)
   Genes: Flavobacterium_frigidarium_A4_bc51__testmultiplegenomes.RAST.CDS.2507
2. Acetoacetate:CoA ligase (AMP-forming) (rxn00988_c0), EC 6.2.1.16
   ATP + CoA + Acetoacetate → PPi + AMP + H+ + Acetoacetyl-CoA  (cytosol_0)
   Genes: Flavobacterium_frigidarium_A4_bc51__testmultiplegenomes.RAST.CDS.1380

ATP biosynthesis
1. F1 ATPase (rxn08173_c0), EC 3.6.3.14, 7.1.2.2
   ADP [cytosol_0] + Phosphate [cytosol_0] + 4 H+ [extracellular_0] ⇌ H2O [cytosol_0] + ATP [cytosol_0] + 3 H+ [cytosol_0]
   Genes: Flavobacterium_frigidarium_A4_bc51__testmultiplegenomes.RAST.CDS.2415 or Flavobacterium_frigidarium_A4_bc51__testmultiplegenomes.RAST.CDS.2414 or (Flavobacterium_frigidarium_A4_bc51__testmultiplegenomes.RAST.CDS.2416 and Flavobacterium_frigidarium_A4_bc51__testmultiplegenomes.RAST.CDS.2230 and Flavobacterium_frigidarium_A4_bc51__testmultiplegenomes.RAST.CDS.2418 and Flavobacterium_frigidarium_A4_bc51__testmultiplegenomes.RAST.CDS.2417 and Flavobacterium_frigidarium_A4_bc51__testmultiplegenomes.RAST.CDS.2229) or Flavobacterium_frigidarium_A4_bc51__testmultiplegenomes.RAST.CDS.2413

superpathway of methylglyoxal degradation
1. D-lactate dehydrogenase (rxn08783_c0), EC 1.1.-.-, 1.1.2.4, 1.1.5.-
   D-Lactate + Ubiquinone-8 → Pyruvate + Ubiquinol-8  (cytosol_0)
   Genes: Flavobacterium_frigidarium_A4_bc51__testmultiplegenomes.RAST.CDS.1688

aerobic respiration I (cytochrome c)
1. dihydronicotinamide adenine dinucleotide coenzyme Q reductase (rxn08975_c0), EC 1.6.5.2, 1.6.5.3, 1.6.5.9
   NADH + H+ + Ubiquinone-8 → NAD + Ubiquinol-8  (cytosol_0)
   Genes: (Flavobacterium_frigidarium_A4_bc51__testmultiplegenomes.RAST.CDS.710 or Flavobacterium_frigidarium_A4_bc51__testmultiplegenomes.RAST.CDS.3320) or Flavobacterium_frigidarium_A4_bc51__testmultiplegenomes.RAST.CDS.1740 or Flavobacterium_frigidarium_A4_bc51__testmultiplegenomes.RAST.CDS.248
2. fumarate reductase complex ie FRD involved in anaerobic respiration repressed in aerobic respiration (rxn09272_c0), EC 1.3.5.1, 1.3.99.1
   Succinate + Ubiquinone-8 → Fumarate + Ubiquinol-8  (cytosol_0)
   Genes: Flavobacterium_frigidarium_A4_bc51__testmultiplegenomes.RAST.CDS.2593 or Flavobacterium_frigidarium_A4_bc51__testmultiplegenomes.RAST.CDS.2596 or Flavobacterium_frigidarium_A4_bc51__testmultiplegenomes.RAST.CDS.2594

pyruvate to cytochrome bo oxidase electron transfer
1. pyruvic cytochrome b1 dehydrogenase (rxn09167_c0), EC 1.2.2.2, 1.2.5.1
   H2O + Pyruvate + Ubiquinone-8 → CO2 + Acetate + Ubiquinol-8  (cytosol_0)
   Genes: Flavobacterium_frigidarium_A4_bc51__testmultiplegenomes.RAST.CDS.462

sedoheptulose bisphosphate bypass
1. ATP:Sedoheptulose 7-phosphate 1-phosphotransferase (rxn01343_c0), EC 2.7.1.11
   ATP + Sedoheptulose7-phosphate → ADP + H+ + Sedoheptulose 1,7-bisphosphate  (cytosol_0)
   Genes: Flavobacterium_frigidarium_A4_bc51__testmultiplegenomes.RAST.CDS.1106

methanogenesis from H2 and CO2
1. rxn46184_c0, EC 1.2.7.12
   H2O + Formyl-methanofurans + 2 Oxidizedferredoxin ⇌ CO2 + H+ + Methanofurans + 2 Reducedferredoxin  (cytosol_0)
   Genes: Flavobacterium_frigidarium_A4_bc51__testmultiplegenomes.RAST.CDS.2714

Biosynthesis of siderophore group nonribosomal peptides
1. Isochorismate pyruvate-hydrolase (rxn02177_c0), EC 3.3.2.1
   H2O + Isochorismate → Pyruvate + 2,3-Dihydroxy-2,3-dihydrobenzoate  (cytosol_0)
   Genes: Flavobacterium_frigidarium_A4_bc51__testmultiplegenomes.RAST.CDS.467

Pentose and glucuronate interconversions
1. UDP glucose NAD plus 6 oxidoreductase (rxn00211_c0), EC 1.1.1.22
   H2O + 2 NAD + UDP-glucose ⇌ 2 NADH + 3 H+ + UDPglucuronate  (cytosol_0)
   Genes: Flavobacterium_frigidarium_A4_bc51__testmultiplegenomes.RAST.CDS.1779
2. 2,5-dioxopentanoate:NADP+ 5-oxidoreductase (rxn00196_c0), EC 1.2.1.26, 1.2.1.3
   H2O + NADP + 2,5-Dioxopentanoate → NADPH + 2-Oxoglutarate + 2 H+  (cytosol_0)
   Genes: Flavobacterium_frigidarium_A4_bc51__testmultiplegenomes.RAST.CDS.808

superpathway of (Kdo)2-lipid A biosynthesis
1. D arabinose 5 phosphate aldose ketose isomerase (rxn01117_c0), EC 5.3.1.13
   D-Arabinose5-phosphate ⇌ D-Ribulose5-phosphate  (cytosol_0)
   Genes: Flavobacterium_frigidarium_A4_bc51__testmultiplegenomes.RAST.CDS.1749

spermine and spermidine degradation I
1. Spermidine acetyltransferase (rxn09264_c0), EC 2.3.1.57
   Acetyl-CoA + Spermidine → CoA + H+ + N1-Acetylspermidine  (cytosol_0)
   Genes: Flavobacterium_frigidarium_A4_bc51__testmultiplegenomes.RAST.CDS.3124

Tyrosine metabolism
1. Homogentisate:oxygen 1,2-oxidoreductase (decyclizing) (rxn01825_c0), EC 1.13.11.5
   O2 + Homogentisate → H+ + 4-Maleylacetoacetate  (cytosol_0)
   Genes: Flavobacterium_frigidarium_A4_bc51__testmultiplegenomes.RAST.CDS.2536
2. 4 fumarylacetoacetate fumarylhydrolase (rxn00993_c0), EC 3.7.1.2
   H+ + Fumarate + Acetoacetate ⇌ H2O + Fumarylacetoacetate  (cytosol_0)
   Genes: Flavobacterium_frigidarium_A4_bc51__testmultiplegenomes.RAST.CDS.1079 or Flavobacterium_frigidarium_A4_bc51__testmultiplegenomes.RAST.CDS.3298

poly(ribitol phosphate) wall teichoic acid biosynthesis I (B. subtilis)
1. UDP N acetyl D mannosamine N acetyl beta D glucosaminyldiphosphoundecaprenol beta 1 4 N acetylmannosaminyltransferase (rxn03852_c0), EC 2.4.1.187
   UDP-N-acetyl-D-mannosamine + Undecaprenyl diphospho N-acetyl-glucosamine ⇌ UDP + N-Acetyl-beta-D-mannosaminyl-1,4-N-acetyl-D- glucosaminyldiphosphoundecaprenol  (cytosol_0)
   Genes: Flavobacterium_frigidarium_A4_bc51__testmultiplegenomes.RAST.CDS.2026 or Flavobacterium_frigidarium_A4_bc51__testmultiplegenomes.RAST.CDS.2027

Cyanoamino acid metabolism
1. (5-Glutamyl)-peptide:amino-acid 5-glutamyltransferase (rxn02791_c0), EC 2.3.2.2
   L-Glutamate + L-3-Cyanoalanine ⇌ H2O + gamma-Glutamyl-beta-cyanoalanine  (cytosol_0)
   Genes: Flavobacterium_frigidarium_A4_bc51__testmultiplegenomes.RAST.CDS.787

L-lysine biosynthesis I
1. L Aspartate 4 semialdehyde hydro lyase adding pyruvate and cyclizing (rxn01644_c0), EC 4.2.1.52
   Pyruvate + L-Aspartate4-semialdehyde → 2 H2O + H+ + Dihydrodipicolinate  (cytosol_0)
   Genes: Flavobacterium_frigidarium_A4_bc51__testmultiplegenomes.RAST.CDS.212

Aminobenzoate degradation
1. Acylamide aminohydrolase (rxn03869_c0), EC 3.5.1.4
   H2O + Benzamide → NH3 + Benzoate  (cytosol_0)
   Genes: Flavobacterium_frigidarium_A4_bc51__testmultiplegenomes.RAST.CDS.1051
2. 4-Nitrophenyl phosphate phosphohydrolase (rxn02166_c0), EC 3.1.3.1, 3.1.3.2, 3.1.3.41
   H2O + 4-Nitrophenyl phosphate → Phosphate + PNP  (cytosol_0)
   Genes: Flavobacterium_frigidarium_A4_bc51__testmultiplegenomes.RAST.CDS.3212

rubber biosynthesis
1. Farnesyl diphosphate Isopentenyl diphosphate farnesyl cistransferase (rxn03843_c0), EC 2.5.1.-
   Isopentenyldiphosphate + Farnesyldiphosphate → PPi + H+ + trans,trans,cis-Geranylgeranyl diphosphate  (cytosol_0)
   Genes: Flavobacterium_frigidarium_A4_bc51__testmultiplegenomes.RAST.CDS.2878

Geraniol degradation
1. 3 hydroxy 3 4 methylpent 3 en 1 ylglutaryl CoA acetate lyase 7 methyl 3 oxooct 6 enoyl CoA forming (rxn07879_c0), EC 4.1.3.26, 4.1.3.4
   3-Hydroxy-3-(4-methylpent-3-en-1-yl)glutaryl-CoA ⇌ Acetate + 7-Methyl-3-oxo-6-octenoyl-CoA  (cytosol_0)
   Genes: Flavobacterium_frigidarium_A4_bc51__testmultiplegenomes.RAST.CDS.3261

adenosylcobalamin biosynthesis II (aerobic)
1. S-adenosyl-L-methionine:uroporphyrinogen-III C-methyltransferase (rxn05005_c0), EC 2.1.1.107
   S-Adenosyl-L-methionine + UroporphyrinogenIII ⇌ S-Adenosyl-homocysteine + H+ + Precorrin 1  (cytosol_0)
   Genes: Flavobacterium_frigidarium_A4_bc51__testmultiplegenomes.RAST.CDS.1919 or Flavobacterium_frigidarium_A4_bc51__testmultiplegenomes.RAST.CDS.1363
2. S-adenosyl-L-methionine:precorrin-1 C-methyltransferase (rxn05006_c0), EC 2.1.1.107
   S-Adenosyl-L-methionine + Precorrin 1 ⇌ S-Adenosyl-homocysteine + Precorrin 2  (cytosol_0)
   Genes: Flavobacterium_frigidarium_A4_bc51__testmultiplegenomes.RAST.CDS.1363 or Flavobacterium_frigidarium_A4_bc51__testmultiplegenomes.RAST.CDS.1919

D-Alanine metabolism
1. alanine racemase (rxn00283_c0), EC 5.1.1.1
   L-Alanine ⇌ D-Alanine  (cytosol_0)
   Genes: (Flavobacterium_frigidarium_A4_bc51__testmultiplegenomes.RAST.CDS.1239 or Flavobacterium_frigidarium_A4_bc51__testmultiplegenomes.RAST.CDS.2174) or Flavobacterium_frigidarium_A4_bc51__testmultiplegenomes.RAST.CDS.612
2. D-AlanineD-Alanine ligase (ADP-forming) (rxn00851_c0), EC 6.3.2.4
   ATP + 2 D-Alanine → ADP + Phosphate + H+ + Ala-Ala  (cytosol_0)
   Genes: Flavobacterium_frigidarium_A4_bc51__testmultiplegenomes.RAST.CDS.1064

Synthesis and degradation of ketone bodies
1. S 3 hydroxy 3 methylglutaryl CoA acetoacetate lyase acetyl CoA forming (rxn00991_c0), EC 4.1.3.4
   HMG-CoA ⇌ Acetyl-CoA + Acetoacetate  (cytosol_0)
   Genes: Flavobacterium_frigidarium_A4_bc51__testmultiplegenomes.RAST.CDS.3261
2. succinyl CoA acetoacetate CoA transferase (rxn00290_c0), EC 2.8.3.5
   Succinyl-CoA + Acetoacetate ⇌ Succinate + Acetoacetyl-CoA  (cytosol_0)
   Genes: Flavobacterium_frigidarium_A4_bc51__testmultiplegenomes.RAST.CDS.2296 or Flavobacterium_frigidarium_A4_bc51__testmultiplegenomes.RAST.CDS.2295

vancomycin resistance I
1. D-Ala-D-Ala dipeptidase (rxn07466_c0), EC 3.4.13.22, 3.4.17.14
   H2O + Ala-Ala ⇌ 2 D-Alanine  (cytosol_0)
   Genes: Flavobacterium_frigidarium_A4_bc51__testmultiplegenomes.RAST.CDS.1113

Sulfur metabolism
1. adenosine 3 5 bisphosphate sulfite oxidized thioredoxin oxidoreductase 3 phosphoadenosine 5 phosphosulfate forming (rxn05239_c0), EC 1.8.4.8
   3-phosphoadenylylsulfate + trdrd → Adenosine 3-5-bisphosphate + H+ + Sulfite + trdox  (cytosol_0)
   Genes: Flavobacterium_frigidarium_A4_bc51__testmultiplegenomes.RAST.CDS.1924 or (Flavobacterium_frigidarium_A4_bc51__testmultiplegenomes.RAST.CDS.2127 or Flavobacterium_frigidarium_A4_bc51__testmultiplegenomes.RAST.CDS.2746 or Flavobacterium_frigidarium_A4_bc51__testmultiplegenomes.RAST.CDS.277 or Flavobacterium_frigidarium_A4_bc51__testmultiplegenomes.RAST.CDS.1263)

phenylmercury acetate degradation
1. Hg:NADP+ oxidoreductase (rxn02021_c0), EC 1.16.1.1
   NADP + Hg ⇌ NADPH + H+ + Hg2+  (cytosol_0)
   Genes: Flavobacterium_frigidarium_A4_bc51__testmultiplegenomes.RAST.CDS.1321

long-chain fatty acid activation
1. acyl coenzyme A ligase (rxn09449_c0), EC 6.2.1.3
   ATP + CoA + ocdca → PPi + AMP + H+ + strcoa  (cytosol_0)
   Genes: Flavobacterium_frigidarium_A4_bc51__testmultiplegenomes.RAST.CDS.1380
2. acyl coenzyme A ligase (rxn05736_c0), EC 6.2.1.3
   ATP + CoA + Myristic acid → PPi + AMP + H+ + Myristoyl-CoA  (cytosol_0)
   Genes: Flavobacterium_frigidarium_A4_bc51__testmultiplegenomes.RAST.CDS.1380

Caprolactam degradation
1. epsilon-Caprolactone lactonohydrolase (rxn02663_c0), EC 3.1.1.-, 3.1.1.17
   H2O + 2-Oxepanone ⇌ H+ + 6-Hydroxyhexanoate  (cytosol_0)
   Genes: Flavobacterium_frigidarium_A4_bc51__testmultiplegenomes.RAST.CDS.1040

Styrene degradation
1. AMID5 (rxn03839_c0), EC 3.5.1.4
   H2O + Acrylamide → NH3 + Acrylate  (cytosol_0)
   Genes: Flavobacterium_frigidarium_A4_bc51__testmultiplegenomes.RAST.CDS.1051

trehalose biosynthesis I
1. UDPglucose:D-glucose-6-phosphate 1-alpha-D-glucosyltransferase (rxn00605_c0), EC 2.4.1.15
   UDP-glucose + D-glucose-6-phosphate ⇌ UDP + Trehalose 6-phosphate  (cytosol_0)
   Genes: Flavobacterium_frigidarium_A4_bc51__testmultiplegenomes.RAST.CDS.806

Flavonoid biosynthesis
1. Malonyl-CoA:4-Coumaroyl-CoA malonyltransferase(cyclizing) (rxn01179_c0), EC 2.3.1.74
   3 H+ + 3 Malonyl-CoA + 4-Coumaroyl-CoA → 4 CoA + 3 CO2 + Isosalipurpol  (cytosol_0)
   Genes: Flavobacterium_frigidarium_A4_bc51__testmultiplegenomes.RAST.CDS.597

superpathway of histidine, purine, and pyrimidine biosynthesis
1. S dihydroorotate quinone oxidoreductase (rxn08335_c0), EC 1.3.3.1, 1.3.5.2
   S-Dihydroorotate + Ubiquinone-8 → Orotate + Ubiquinol-8  (cytosol_0)
   Genes: Flavobacterium_frigidarium_A4_bc51__testmultiplegenomes.RAST.CDS.3258

9-decynoate biosynthesis
1. acyl-[acyl-carrier-protein] synthetase  (n-C10:0) (rxn08021_c0), EC 6.2.1.20
   ATP + Decanoate + ACP → PPi + AMP + H+ + Decanoyl-ACP  (cytosol_0)
   Genes: Flavobacterium_frigidarium_A4_bc51__testmultiplegenomes.RAST.CDS.2556 or Flavobacterium_frigidarium_A4_bc51__testmultiplegenomes.RAST.CDS.600

muropeptide degradation
1. L-alanyl-gamma-glutamate epimerase (rxn08100_c0), EC 5.1.1.-, 5.1.1.20
   L-alanine-D-glutamate ⇌ L-alanine-L-glutamate  (cytosol_0)
   Genes: Flavobacterium_frigidarium_A4_bc51__testmultiplegenomes.RAST.CDS.3219

thiamine diphosphate biosynthesis I (E. coli)
1. thiamin phosphate synthase (rxn23043_c0), EC 2.5.1.3
   2 H+ + 4-Amino-2-methyl-5-diphosphomethylpyrimidine + (2R,5Z)-4-methyl-5-[2-(phosphonatooxy)ethylidene]-2,5-dihydro-1,3-thiazole-2-carboxylate → CO2 + PPi + Thiamine phosphate  (cytosol_0)
   Genes: Flavobacterium_frigidarium_A4_bc51__testmultiplegenomes.RAST.CDS.2797 or Flavobacterium_frigidarium_A4_bc51__testmultiplegenomes.RAST.CDS.2799

thiazole biosynthesis II (aerobic bacteria)
1. ATP:[ThiS] adenylyltransferase (rxn25839_c0), EC 2.7.7.73, 2.7.7.M15
   PPi + Adenylated-ThiS-Proteins → ATP + C-terminal Gly-Gly residue  (cytosol_0)
   Genes: Flavobacterium_frigidarium_A4_bc51__testmultiplegenomes.RAST.CDS.2794
2. thiazole synthase (rxn27289_c0), EC 2.8.1.10
   2 H2O + H+ + (2R,5Z)-4-methyl-5-[2-(phosphonatooxy)ethylidene]-2,5-dihydro-1,3-thiazole-2-carboxylate + C-terminal Gly-Gly residue → 1-deoxy-D-xylulose5-phosphate + Iminoglycine + C-terminal Gly-NH-CH(2)-C(O)SH residue  (cytosol_0)
   Genes: Flavobacterium_frigidarium_A4_bc51__testmultiplegenomes.RAST.CDS.2796

bis(guanylyl molybdenum cofactor) biosynthesis
1. rxn41683_c0
   H+ + Molybdopterin + Mo-molybdopterin ⇌ H2O + bis(molybdenum cofactor)  (cytosol_0)
   Genes: Flavobacterium_frigidarium_A4_bc51__testmultiplegenomes.RAST.CDS.1364
2. rxn44539_c0, EC 2.7.7.77
   2 GTP + bis(molybdenum cofactor) ⇌ 2 PPi + bis(guanylyl molybdopterin) cofactor  (cytosol_0)
   Genes: Flavobacterium_frigidarium_A4_bc51__testmultiplegenomes.RAST.CDS.1364

L-lysine degradation VII
1. RXN-8243 (rxn24718_c0)
   H2O2 + 2-Oxo-6-aminocaproate → H2O + CO2 + 5-Aminopentanoate  (cytosol_0)
   Genes: unknown gene

cytidylyl molybdenum cofactor biosynthesis
1. molybdenum cofactor cytidylyltransferase (rxn26361_c0), EC 2.7.7.76
   CTP + Mo-molybdopterin ⇌ PPi + MCD  (cytosol_0)
   Genes: Flavobacterium_frigidarium_A4_bc51__testmultiplegenomes.RAST.CDS.2100

biotin biosynthesis II
1. L-lysine:8-amino-7-oxononanoate aminotransferase (rxn40439_c0), EC 2.6.1.105
   L-Lysine + 8-Amino-7-oxononanoate ⇌ 7-8-Diaminononanoate + Allysine  (cytosol_0)
   Genes: Flavobacterium_frigidarium_A4_bc51__testmultiplegenomes.RAST.CDS.2226

thiazole biosynthesis I (facultative anaerobic bacteria)
1. rxn42709_c0, EC 4.1.99.19
   NADPH + S-Adenosyl-L-methionine + L-Tyrosine ⇌ NADP + L-Methionine + p-Cresol + 5'-Deoxyadenosine + Iminoglycine  (cytosol_0)
   Genes: Flavobacterium_frigidarium_A4_bc51__testmultiplegenomes.RAST.CDS.2795

guanylyl molybdenum cofactor biosynthesis
1. MobA (rxn26021_c0), EC 2.7.7.77
   GTP + Mo-molybdopterin ⇌ PPi + MGD  (cytosol_0)
   Genes: Flavobacterium_frigidarium_A4_bc51__testmultiplegenomes.RAST.CDS.1364

pyruvate fermentation to acetate and lactate I
1. pyruvate:NAD+ 2-oxidoreductase (CoA-acetylating) (rxn00154_c0), EC 1.2.1.-, 1.2.1.M10, 1.2.4.1
   NAD + CoA + Pyruvate → NADH + CO2 + Acetyl-CoA  (cytosol_0)
   Genes: Flavobacterium_frigidarium_A4_bc51__testmultiplegenomes.RAST.CDS.1871 or (Flavobacterium_frigidarium_A4_bc51__testmultiplegenomes.RAST.CDS.1250 or Flavobacterium_frigidarium_A4_bc51__testmultiplegenomes.RAST.CDS.12 or Flavobacterium_frigidarium_A4_bc51__testmultiplegenomes.RAST.CDS.13) or Flavobacterium_frigidarium_A4_bc51__testmultiplegenomes.RAST.CDS.1940 or Flavobacterium_frigidarium_A4_bc51__testmultiplegenomes.RAST.CDS.1870

lipoate biosynthesis and incorporation III (Bacillus)
1. octanoyl:GcvH transferase (rxn23336_c0), EC 2.3.1.181
   Octanoyl-ACP + Gcv-H ⇌ H+ + ACP + N(6)-octanoyl-L-lysine residue  (cytosol_0)
   Genes: Flavobacterium_frigidarium_A4_bc51__testmultiplegenomes.RAST.CDS.1699

iron reduction and absorption
1. Fe2 plus NAD plus oxidoreductase (rxn00068_c0), EC 1.16.1.7
   NAD + 2 Fe2+ + H+ ⇌ 2 fe3 + NADH  (cytosol_0)
   Genes: unknown gene

Lipid A-core biosynthesis (E. coli K-12)
1. heptosyltransferase I (LPS core synthesis) (rxn08710_c0), EC 2.4.-.-
   3 H+ + kdo2-lipid a + ADP-L-glycero-D-manno-heptose → ADP + heptosyl-kdo2-lipidA  (cytosol_0)
   Genes: unknown gene
2. heptosyltransferase II (LPS core synthesis) (rxn08711_c0), EC 2.-.-.-
   ADP-L-glycero-D-manno-heptose + heptosyl-kdo2-lipidA → heptosyl-heptosyl-kdo2-lipidA + ADP  (cytosol_0)
   Genes: unknown gene